A KEGG organism pathway
Organism: Bremerella volcania (Prokaryotes > Bacteria > Planctomycetota > Bremerella)
The steps and any description are KEGG's general ones. This genome's genes are matched to them by orthology.

## Interactions and regulation (reference wiring, genes placed by orthology)
Key: -> activation, -| inhibition, => induced expression, =| repressed expression, --- binding, -+- dissociation, ..> indirect effect, -/- lost interaction, ... state change.
Orthophosphate is linked to phoR_1/phoR_2 (relation type not given)
phoR_1/phoR_2 -> arlR_2; yycF_1 (phosphorylation)
arlR_2 => phoA
yycF_1 => phoA; phoD_1 group (phoD_1, phoD_2, Pan97_08990 [phoD], Pan97_41890 [phoD])
yycF_2 => degQ_1 group (degQ_1, degQ_2, htrA_1, mucD_1, mucD_2, degP_3, hhoB, Pan97_05260 [degP], Pan97_11290 [degP])
csrA_1 group (csrA_1, csrA_2, csrA_3, csrA_4, Pan97_14600 [csrA], Pan97_16030 [csrA], Pan97_16220 [csrA], Pan97_19950 [csrA], Pan97_19980 [csrA], Pan97_42540 [csrA]) => divJ
nreC_2 => nreC_2
glnD -> glnB_1/glnB_3/glnB_5
Zinc cation/Lead is linked to zraS_2 (relation type not given)
zraS_2 -> zraR_4/pspF (phosphorylation)
glnG_3/ntrC_1 => glnA_1/glnA_2/glnA_3
the complex of cheA_1/cheA_2/cheA_3 + bdlA/tsr/pctC + cheW_1/cheW_2 -> cheY_1/cheY_2/Pan97_01660 [cheY]; cheB_1/cheB_2/bvgS; cheV (phosphorylation)
cheB_1/cheB_2/bvgS -| bdlA/tsr/pctC (demethylation)
cheR/cheR2/bvgS -> bdlA/tsr/pctC (methylation)
Oxygen is linked to fixL_2/fixL_3/fixL_4 (relation type not given)
regB -> algB/regA (phosphorylation)
algB/regA => yliI; qcrB; Pan97_38490 [ccoNO]; Pan97_38500 [ccoQ]; ccoP2; Pan97_35150 [cydA]
luxQ_4 -> Pan97_45380 [hptB] (phosphorylation)
Pan97_14810 [flgM]/Pan97_50480 [flgM] -| sigD/fliA

## Genes
phoR_1 (Pan97_21060): Alkaline phosphatase synthesis sensor protein PhoR [K07636; EC 2.7.13.3]
phoR_2 (Pan97_33600): Alkaline phosphatase synthesis sensor protein PhoR [K07636; EC 2.7.13.3]
arlR_2 (Pan97_33580): Response regulator ArlR [K07657]
yycF_1 (Pan97_21050): Transcriptional regulatory protein YycF [K07658]
phoA (Pan97_00560): Alkaline phosphatase 4 precursor [K01077; EC 3.1.3.1]
Pan97_08990: PhoD-like phosphatase [K01113; EC 3.1.3.1]
phoD_1 (Pan97_19830): Alkaline phosphatase D precursor [K01113; EC 3.1.3.1]
phoD_2 (Pan97_26610): Alkaline phosphatase D precursor [K01113; EC 3.1.3.1]
Pan97_41890: PhoD-like phosphatase [K01113; EC 3.1.3.1]
pstS_1 (Pan97_04880): Phosphate-binding protein PstS precursor [K02040]
pstS_2 (Pan97_27660): Phosphate-binding protein PstS precursor [K02040]
yycF_2 (Pan97_32380): Transcriptional regulatory protein YycF [K07662]
Pan97_05260: zinc metallopeptidase RseP [K04771; EC 3.4.21.107]
degQ_1 (Pan97_09050): Periplasmic pH-dependent serine endoprotease DegQ precursor [K04771; EC 3.4.21.107]
Pan97_11290: serine endoprotease [K04771; EC 3.4.21.107]
degQ_2 (Pan97_11300): Periplasmic pH-dependent serine endoprotease DegQ precursor [K04771; EC 3.4.21.107]
htrA_1 (Pan97_16500): Putative serine protease HtrA [K04771; EC 3.4.21.107]
mucD_1 (Pan97_19380): putative periplasmic serine endoprotease DegP-like precursor [K04771; EC 3.4.21.107]
mucD_2 (Pan97_22310): putative periplasmic serine endoprotease DegP-like precursor [K04771; EC 3.4.21.107]
degP_3 (Pan97_22330): Periplasmic serine endoprotease DegP precursor [K04771; EC 3.4.21.107]
hhoB (Pan97_23410): Putative serine protease HhoB precursor [K04771; EC 3.4.21.107]
Pan97_32510: putative efflux pump membrane fusion protein [K07799]
cusB_1 (Pan97_15550): Cation efflux system protein CusB precursor [K07798]
cusB_2 (Pan97_15560): Cation efflux system protein CusB precursor [K07798]
cusA (Pan97_15580): Cation efflux system protein CusA [K07787]
hag (Pan97_46260): Flagellin [K02406]
sigD (Pan97_08090): RNA polymerase sigma-D factor [K02405]
fliA (Pan97_14500): RNA polymerase sigma factor FliA [K02405]
pomA (Pan97_14350): Chemotaxis protein PomA [K02556]
Pan97_52870: hypothetical protein [K07794]
ctaA (Pan97_11810): Heme A synthase [K02259; EC 1.17.99.9]
dnaA_1 (Pan97_00010): Chromosomal replication initiator protein DnaA [K02313]
dnaA_2 (Pan97_19360): Chromosomal replication initiator protein DnaA [K02313]
Pan97_23510: triphosphoribosyl-dephospho-CoA synthase [K05966; EC 2.4.2.52]
ybhF_6 (Pan97_36630): putative ABC transporter ATP-binding protein YbhF [K09697; EC 7.2.2.4]
Pan97_36620: ABC-2 family transporter protein [K09696]
divJ (Pan97_13890): Histidine protein kinase DivJ [K07678; EC 2.7.13.3]
Pan97_14600: hypothetical protein [K03563]
Pan97_16030: hypothetical protein [K03563]
Pan97_16220: hypothetical protein [K03563]
Pan97_19950: hypothetical protein [K03563]
Pan97_19980: hypothetical protein [K03563]
csrA_1 (Pan97_28390): Carbon storage regulator [K03563]
csrA_2 (Pan97_32640): Carbon storage regulator [K03563]
Pan97_42540: hypothetical protein [K03563]
csrA_3 (Pan97_46250): Carbon storage regulator [K03563]
csrA_4 (Pan97_46460): Carbon storage regulator [K03563]
nreC_2 (Pan97_27120): Oxygen regulatory protein NreC [K07696]
Pan97_08610: hypothetical protein [K02651]
Pan97_31160: Flp/Fap pilin component [K02651]
Pan97_31130: hypothetical protein [K02279]
Pan97_36130: hypothetical protein [K02279]
gspD_1 (Pan97_31120): Putative type II secretion system protein D precursor [K02280]
gspD_2 (Pan97_36190): Putative type II secretion system protein D precursor [K02280]
minD_2 (Pan97_31110): Septum site-determining protein MinD [K02282]
Pan97_31100: Putative conjugal transfer protein [K02283; EC 7.4.2.8]
Pan97_36140: Putative conjugal transfer protein [K02283; EC 7.4.2.8]
Pan97_31090: Bacterial type II secretion system protein F domain protein [K12510]
Pan97_36150: Bacterial type II secretion system protein F domain protein [K12510]
Pan97_31080: Bacterial type II secretion system protein F domain protein [K12511]
Pan97_36160: Bacterial type II secretion system protein F domain protein [K12511]
glnD (Pan97_18280): Bifunctional uridylyltransferase/uridylyl-removing enzyme [K00990; EC 2.7.7.59]
glnB_1 (Pan97_05190): Nitrogen regulatory protein P-II [K04751]
glnB_3 (Pan97_18290): Nitrogen regulatory protein P-II [K04751]
glnB_5 (Pan97_52500): Nitrogen regulatory protein P-II [K04751]
glnG_3 (Pan97_32680): Nitrogen regulation protein NR(I) [K07712]
ntrC_1 (Pan97_40550): Nitrogen assimilation regulatory protein [K07712]
glnA_1 (Pan97_05700): Glutamine synthetase [K01915; EC 6.3.1.2]
glnA_2 (Pan97_23960): Glutamine synthetase [K01915; EC 6.3.1.2]
glnA_3 (Pan97_44650): Glutamine synthetase [K01915; EC 6.3.1.2]
zraS_2 (Pan97_07010): Sensor protein ZraS [K07709; EC 2.7.13.3]
zraR_4 (Pan97_14210): Transcriptional regulatory protein ZraR [K07713]
pspF (Pan97_23930): Psp operon transcriptional activator [K07713]
zraR_1 (Pan97_07000): Transcriptional regulatory protein ZraR [K07714]
zraR_8 (Pan97_22200): Transcriptional regulatory protein ZraR [K07714]
cheR (Pan97_21530): Chemotaxis protein methyltransferase [K00575; EC 2.1.1.80]
cheR2 (Pan97_45120): Chemotaxis protein methyltransferase Cher2 [K00575; EC 2.1.1.80]
bvgS (Pan97_37930): Virulence sensor protein BvgS precursor [K13924; EC 2.1.1.80, 3.1.1.61]
bdlA (Pan97_04380): Biofilm dispersion protein BdlA [K03406]
tsr (Pan97_21520): Methyl-accepting chemotaxis protein I [K03406]
pctC (Pan97_45140): Methyl-accepting chemotaxis protein PctC [K03406]
cheW_1 (Pan97_21510): Chemotaxis protein CheW [K03408]
cheW_2 (Pan97_45150): Chemotaxis protein CheW [K03408]
cheA_1 (Pan97_15050): Chemotaxis protein CheA [K03407; EC 2.7.13.3]
cheA_2 (Pan97_21540): Chemotaxis protein CheA [K03407; EC 2.7.13.3]
cheA_3 (Pan97_45160): Chemotaxis protein CheA [K03407; EC 2.7.13.3]
Pan97_01660: hypothetical protein [K03413]
cheY_1 (Pan97_21500): Chemotaxis protein CheY [K03413]
cheY_2 (Pan97_40080): Chemotaxis protein CheY [K03413]
cheB_1 (Pan97_10020): Chemotaxis response regulator protein-glutamate methylesterase [K03412; EC 3.1.1.61, 3.5.1.44]
cheB_2 (Pan97_45130): Chemotaxis response regulator protein-glutamate methylesterase [K03412; EC 3.1.1.61, 3.5.1.44]
cheV (Pan97_40380): Chemotaxis protein CheV [K03415]
cph1_1 (Pan97_06720): Phytochrome-like protein cph1 [K11354; EC 2.7.13.3]
todT_2 (Pan97_53310): Response regulator protein TodT [K13041]
fixL_2 (Pan97_16350): Sensor protein FixL [K14986; EC 2.7.13.3]
fixL_3 (Pan97_16410): Sensor protein FixL [K14986; EC 2.7.13.3]
fixL_4 (Pan97_28400): Sensor protein FixL [K14986; EC 2.7.13.3]
kinE (Pan97_14200): Sporulation kinase E [K10942; EC 2.7.13.3]
crp (Pan97_43520): cAMP receptor protein [K10914]
glsA1 (Pan97_19510): Glutaminase 1 [K01425; EC 3.5.1.2]
regB (Pan97_37740): Sensor histidine kinase RegB [K15011; EC 2.7.13.3]
algB (Pan97_16060): Alginate biosynthesis transcriptional regulatory protein AlgB [K15012]
regA (Pan97_37750): Photosynthetic apparatus regulatory protein RegA [K15012]
qcrB (Pan97_25220): Menaquinol-cytochrome c reductase cytochrome b subunit [K00412]
yliI (Pan97_50440): Soluble aldose sugar dehydrogenase YliI precursor [K08738]
Pan97_38490: hypothetical protein [K15862; EC 7.1.1.9]
Pan97_38500: hypothetical protein [K00407]
ccoP2 (Pan97_38510): Cbb3-type cytochrome c oxidase subunit CcoP2 [K00406]
Pan97_35150: hypothetical protein [K00425; EC 7.1.1.7]
Pan97_45360: hypothetical protein [K19620]
Pan97_27930: Polysaccharide biosynthesis/export protein [K01991]
Pan97_37100: Polysaccharide biosynthesis/export protein [K01991]
luxQ_4 (Pan97_06740): Autoinducer 2 sensor kinase/phosphatase LuxQ [K20974; EC 2.7.13.3]
Pan97_45380: Hpt domain protein [K20976]
Pan97_14810: Anti-sigma-28 factor, FlgM [K02398]
Pan97_50480: hypothetical protein [K02398]

Name of this pathway: Two-component system - Bremerella volcania
KEGG pathway bvo02020
Class: Environmental Information Processing > Signal transduction

Two-component signal transduction systems enable bacteria to sense, respond, and adapt to changes in their environment or in their intracellular state. Each two-component system consists of a sensor protein-histidine kinase (HK) and a response regulator (RR). In the prototypical two-component pathway, the sensor HK phosphorylates its own conserved His residue in response to a signal(s) in the environment. Subsequently, the phosphoryl group of HK is transferred onto a specific Asp residue on the RR. The activated RR can then effect changes in cellular physiology, often by regulating gene expression. Two-component pathways thus often enable cells to sense and respond to stimuli by inducing changes in transcription.
